tRNA modification in endosymbiont of unidentified scaly snail isolate Monju

Genome GCF_000801295.1 (Gammaproteobacteria); 40 of 67 orthologous groups present.

- DusA, tRNA-dihydrouridine synthase (COG0042; EC 1.3.1.91): EBS_RS09130 (WP_070104735.1, 328 aa)
- MiaA, tRNA A37 N6-isopentenylltransferase MiaA (COG0324; EC 2.5.1.75): EBS_RS04410 (WP_043107549.1, 312 aa)
- MiaB, tRNA A37 methylthiotransferase MiaB (COG0621; EC 2.8.4.3): EBS_RS01155 (WP_043106927.1, 448 aa), EBS_RS09090 (WP_052199459.1, 437 aa), EBS_RS09160 (WP_043108369.1, 442 aa)
- TsaB, tRNA A37 threonylcarbamoyladenosine modification protein TsaB (COG1214): EBS_RS04155 (WP_043107486.1, 225 aa)
- TsaC, tRNA A37 threonylcarbamoyladenosine synthetase subunit TsaC/SUA5/YrdC (COG0009; EC 2.7.7.87): EBS_RS00540 (WP_231892818.1, 184 aa), EBS_RS06490 (WP_043107872.1, 208 aa)
- TsaD, tRNA A37 threonylcarbamoyltransferase TsaD (COG0533; EC 2.3.1.234): EBS_RS02760 (WP_043107200.1, 343 aa)
- TsaE, tRNA A37 threonylcarbamoyladenosine biosynthesis protein TsaE (COG0802): EBS_RS04390 (WP_043107543.1, 154 aa)
- TcdA, tRNA A37 threonylcarbamoyladenosine dehydratase (COG1179): EBS_RS05325 (WP_231892851.1, 246 aa)
- TrmB, tRNA G46 N7-methylase TrmB (COG0220; EC 2.1.1.33): EBS_RS11385 (WP_043108788.1, 229 aa)
- TrmD, tRNA G37 N-methylase TrmD (COG0336; EC 2.1.1.228): EBS_RS09615 (WP_043108461.1, 248 aa)
- MnmA, tRNA U34 2-thiouridine synthase MnmA/TrmU, contains the PP-loop ATPase domain (COG0482; EC 2.8.1.13): EBS_RS00050 (WP_052199145.1, 347 aa), EBS_RS05680 (WP_043107731.1, 361 aa)
- MnmE, tRNA U34 5-carboxymethylaminomethyl modifying GTPase MnmE/TrmE (COG0486): EBS_RS12550 (WP_043108978.1, 450 aa)
- MnmG, tRNA U34 5-carboxymethylaminomethyl modifying enzyme MnmG/GidA (COG0445): EBS_RS12525 (WP_043108973.1, 626 aa)
- PcnB, tRNA nucleotidyltransferase/poly(A) polymerase (COG0617; EC 2.7.7.72): EBS_RS04310 (WP_043107517.1, 374 aa), EBS_RS07500 (WP_081999876.1, 444 aa)
- QueA, S-adenosylmethionine:tRNA-ribosyltransferase-isomerase (queuine synthetase) (COG0809; EC 2.4.99.17): EBS_RS09445 (WP_043108432.1, 350 aa)
- QueC, 7-cyano-7-deazaguanine synthase (queuosine biosynthesis) (COG0603; EC 6.3.4.20): EBS_RS08610 (WP_043108266.1, 226 aa)
- QueD, 6-pyruvoyl-tetrahydropterin synthase (COG0720; EC 4.1.2.50): EBS_RS09375 (WP_052199467.1, 295 aa)
- QueE, 7-carboxy-7-deazaguanine synthase NrdG/QueE (COG0602; EC:4.3.99.3): EBS_RS08615 (WP_043108269.1, 213 aa)
- QueFC, NADPH-dependent 7-cyano-7-deazaguanine reductase QueF, C-terminal domain (COG0780; EC 1.7.1.13): EBS_RS08300 (WP_043109523.1, 129 aa)
- QueG, Epoxyqueuosine reductase QueG (queuosine biosynthesis) (COG1600; EC 1.17.99.6): EBS_RS04380 (WP_043107540.1, 356 aa)
- SelU, tRNA 2-selenouridine synthase SelU, contains rhodanese domain (COG2603; EC 2.5.1.-): EBS_RS05320 (WP_043107668.1, 374 aa)
- SpoU, tRNA G18 (ribose-2'-O)-methylase SpoU (COG0566; EC 2.1.1.34): EBS_RS05215 (WP_043109291.1, 241 aa), EBS_RS14465 (WP_231892858.1, 60 aa)
- TadA, tRNA(Arg) A34 adenosine deaminase TadA (COG0590; EC 3.5.4.33): EBS_RS07305 (WP_043108020.1, 154 aa)
- RluF, tRNA(Tyr)-35 pseudouridylate synthase RluF (COG1187): EBS_RS08105 (WP_043108171.1, 199 aa), EBS_RS10010 (WP_043109676.1, 240 aa)
- Tgt, Queuine/archaeosine tRNA-ribosyltransferase (COG0343; EC 2.4.2.29): EBS_RS09440 (WP_043108431.1, 371 aa)
- TilS, tRNA(Ile)-lysidine synthase TilS/MesJ or tRNA-C32 2-thiocytidine synthase TtcA (COG0037; EC 6.3.4.19;EC 2.8.1.-): EBS_RS07535 (WP_052199401.1, 453 aa), EBS_RS10375 (WP_043108600.1, 250 aa)
- TmcA, tRNA(Met) C34 N-acetyltransferase TmcA (COG1444; EC 2.3.1.193): EBS_RS02095 (WP_171816163.1, 678 aa)
- Trm4, tRNA-C34 or C48 C5-methylase Trm4/Trm9 (COG0144; EC:2.1.1.229;EC 2.1.1.-): EBS_RS00575 (WP_043106827.1, 438 aa)
- Trm7, tRNA-C32/G34 (ribose-2'-O)-methylase Trm7 (COG0293; EC 2.1.1.205): EBS_RS07860 (WP_043108120.1, 206 aa)
- TrmA, tRNA/tmRNA/rRNA uracil-C5-methylase, TrmA/RlmC/RlmD family (COG2265; EC 2.1.1.35;EC 2.1.1.189;EC 2.1.1.190): EBS_RS06115 (WP_043107792.1, 443 aa)
- TrmJ, tRNA-C32,U32 (ribose-2'-O)-methylase TrmJ or a related methyltransferase (COG0565; EC 2.1.1.200): EBS_RS04980 (WP_070104718.1, 265 aa)
- CmoB, tRNA-U34 carboxymethyltransferase CmoB (COG0500; EC 2.5.1.-): EBS_RS03500 (WP_043107346.1, 277 aa)
- CmoM, tRNA-U34 5-carboxymethoxyuridine methylase CmoM (COG2227; EC:2.1.1.-): EBS_RS05415 (WP_043107678.1, 349 aa), EBS_RS06325 (WP_043107839.1, 194 aa), EBS_RS06825 (WP_043107944.1, 237 aa), EBS_RS09040 (WP_043108351.1, 211 aa), EBS_RS11025 (WP_043108715.1, 196 aa)
- TapT, tRNA-U47 aminocarboxypropyltransferase TapT (COG1187; EC:2.5.1.25): EBS_RS08105 (WP_043108171.1, 199 aa), EBS_RS10010 (WP_043109676.1, 240 aa)
- TrmL, tRNA(Leu) C34 or U34 (ribose-2'-O)-methylase TrmL, contains SPOUT domain (COG0219; EC 2.1.1.207): EBS_RS00160 (WP_043106751.1, 156 aa)
- TrmO, tRNA (Thr-GGU) A37 N6-methylase (COG1720; EC 2.1.1.-): EBS_RS07895 (WP_043108129.1, 243 aa)
- TrmR, tRNA 5-hydroxyU34 O-methylase TrmR/YrrM (COG4122; EC 2.1.1.-): EBS_RS05330 (WP_052199332.1, 206 aa)
- TruA, tRNA-U38,U39,U40 pseudouridine synthase TruA (COG0101; EC 5.4.99.12): EBS_RS06385 (WP_043107849.1, 260 aa)
- TruB, tRNA-U55 pseudouridine synthase TruB (COG0130; EC 5.4.99.25): EBS_RS07730 (WP_043108093.1, 307 aa)
- TruD, tRNA(Glu) U13 pseudouridine synthase TruD (COG0585; EC 5.4.99.27): EBS_RS07135 (WP_052199387.1, 360 aa)
Not found in this genome: MiaE (COG4445), Bud32 (COG3642), Pcc1 (COG2892), Trm11 (COG1041), MnmC (COG4121), CCA1 (COG1746), Cgi121 (COG1617), Gcd14 (COG2519), Pus10 (COG1258), SEN2 (COG1676), Tan1 (COG1818), Thg1 (COG4021), TiaS (COG1571), TmcAL (COG1323), Trl1 (COG5324), Trm5 (COG2520), TrmFO (COG1206), Dcm (COG0270), TrmK (COG2384), TrmN6 (COG4123), TrmY (COG1901), Trm1 (COG1867), Trm10 (COG2419), Trm14 (COG0116), Tyw1 (COG0731), Tyw3 (COG1590),  (COG2117)
